Phosphatidylglycerol biosynthesis in Litoreibacter janthinus

Class: Phospholipid metabolism. Proteins placed by automatic annotation (unreviewed entries).

Sub-pathway: phosphatidylglycerol from CDP-diacylglycerol
Step 2 of 2: phosphatidylglycerophosphatase (EC 3.1.3.27). Genes: SAMN04488002_2513 (A0A1I6H4P1)
  a 1,2-diacyl-sn-glycero-3-phospho-(1'-sn-glycero-3'-phosphate) + H2O = a 1,2-diacyl-sn-glycero-3-phospho-(1'-sn-glycerol) + phosphate [RHEA:33751]
